Pathway: Xylene degradation - Staphylococcus epidermidis RP62A (MRSE)
KEGG pathway ser00622
Organism: Staphylococcus epidermidis RP62A (MRSE) (Prokaryotes > Bacteria > Bacilli > Staphylococcus)
Genes are placed on KEGG's reference pathway by orthology. The organism may not use every step.
Class: Metabolism > Xenobiotics biodegradation and metabolism

## Reactions
2-Hydroxy-2,4-pentadienoate => 4-Hydroxy-2-oxopentanoate. 2-Hydroxy-2,4-pentadienoate + H2O <=> 4-Hydroxy-2-oxopentanoate (R02601, EC 4.2.1.80). Catalysed by 2-keto-4-pentenoate hydratase: SERP0061.
4-Methylcatechol => 2-Hydroxy-5-methyl-cis,cis-muconic semialdehyde. 4-Methylcatechol + Oxygen <=> 2-Hydroxy-5-methyl-cis,cis-muconic semialdehyde (R05295, EC 1.13.11.2). Catalysed by catechol 2,3-dioxygenase: SERP0760, SERP2083.
2-Hydroxy-5-methyl-cis,cis-muconate <=> 2-Oxo-5-methyl-cis-muconate (R05389, EC 5.3.2.6). Catalysed by 4-oxalocrotonate tautomerase: dmpI (SERP0934).
2,3-Dihydroxytoluene => 2-Hydroxy-6-keto-2,4-heptadienoate. 2,3-Dihydroxytoluene + Oxygen <=> 2-Hydroxy-6-keto-2,4-heptadienoate (R04089, EC 1.13.11.2). Catalysed by catechol 2,3-dioxygenase: SERP0760, SERP2083.
